2490856.3 (emmamglass/ProbioticsAndWomensHealth): Glycerophospholipid metabolism
Organism: Paenibacillus oralis
15 reactions and 26 genes.
The model file names no subsystems; reactions are grouped by the subsystem or pathway that their identifiers have in BiGG, VMH, KEGG or MetaCyc, so a group may be only a fragment of its pathway.
The model names genes by KEGG entries, such as mcg:GL4_0147. These are probably homologs, not this organism's own genes.

1. Phosphatidylcholine phosphatidohydrolase, EC 3.1.4.4
   Lecithin + H2O <=> Choline + H+ + 1,2-diacyl-sn-glycerol 3-phosphate  (cytosol)
   Genes: mcg:GL4_0147

2. Phosphatidylethanolamine phosphatidohydrolase, EC 3.1.4.4
   Phosphatidylethanolamine + H2O <=> 1,2-diacyl-sn-glycerol 3-phosphate + H+ + Aminoethanol  (cytosol)
   Genes: mcg:GL4_0147

3. CTP:phosphatidate cytidyltransferase, EC 2.7.7.41
   CTP + 1,2-diacyl-sn-glycerol 3-phosphate <=> PPi + CDP-diacylglycerol  (cytosol)
   Genes: plen:EIM92_17660 or psab:PSAB_05575

4. CDPdiacylglycerol:sn-glycerol-3-phosphate 3-phosphatidyltransferase, EC 2.7.8.5
   Glycerol-3-phosphate + CDP-diacylglycerol <=> CMP + Phosphatidylglycerophosphate + H+  (cytosol)
   Genes: plen:EIM92_17485 or cpas:Clopa_0970

5. Phosphatidylglycerophosphate phosphohydrolase, EC 3.1.3.27
   H2O + Phosphatidylglycerophosphate <=> Phosphate + Phosphatidylglycerol  (cytosol)
   Genes: bpu:BPUM_2891 or bcl:ABC3193

6. cardiolipin synthase, EC 2.7.8.-
   2 Phosphatidylglycerol <=> Cardiolipin + Glycerol  (cytosol)
   Genes: plen:EIM92_09500 or xph:XppCFBP6546_13635 or far:ABE41_010205 or bao:BAMF_1845 or plen:EIM92_06200 or pste:PSTEL_08585

7. Glycerophosphodiester phosphodiesterase (Glycerophosphoethanolamine), EC 3.1.4.2, 3.1.4.46
   Glycerophosphoethanolamine + H2O => H+ + Glycerol-3-phosphate + Aminoethanol  (cytosol)
   Genes: pchi:PC41400_19055 or plen:EIM92_01660 or plut:EI981_19505 or mana:MAMMFC1_04217 or ppol:X809_39120 or bcf:bcf_13095

8. Geranylgeranyl Diphosphate:Sn-Glyceryl Phosphate Geranylgeranyltransferase, EC 2.5.1.41
   Geranylgeranyl diphosphate + Glycerol-3-phosphate => sn-3-O-(Geranylgeranyl)glycerol 1-phosphate + PPi + H+  (cytosol)
   Genes: mfv:Mfer_0282 or afu:AF_0403

9. RXN-6841, EC 1.1.5.3, 1.1.99.5
   FAD + Glycerol-3-phosphate <=> Glycerone-phosphate + FADH2  (cytosol)
   Genes: csx:CSING_12485 or plut:EI981_06525

10. Sn-Glycerol-1-Phosphate:Nad 2-Oxidoreductase, EC 1.1.1.261
   DL-Glyceryl 1-phosphate + NAD <=> NADH + H+ + Glycerone-phosphate  (cytosol)
   Genes: gym:GYMC10_1642

11. Sn-Glycerol-1-Phosphate:Nadp 2-Oxidoreductase, EC 1.1.1.261
   NADP + DL-Glyceryl 1-phosphate <=> NADPH + H+ + Glycerone-phosphate  (cytosol)
   Genes: gym:GYMC10_1642

12. 1.1.1.8-RXN, EC 1.1.1.94
   NAD + Glycerol-3-phosphate <=> NADH + H+ + Glycerone-phosphate  (cytosol)
   Genes: plen:EIM92_14140

13. Glycerol-3-Phosphate Dehydrogenase (Nad(P)+)-(Nadp), EC 1.1.1.94
   NADP + Glycerol-3-phosphate <=> NADPH + H+ + Glycerone-phosphate  (cytosol)
   Genes: plen:EIM92_14140

14. Sn-Glycero-3-Phosphocholine Glycerophosphohydrolase, EC 3.1.4.2, 3.1.4.46
   Glycerophosphocholine + H2O => H+ + Glycerol-3-phosphate + Choline  (cytosol)
   Genes: pchi:PC41400_19055 or plen:EIM92_01660 or plut:EI981_19505 or mana:MAMMFC1_04217 or ppol:X809_39120 or bcf:bcf_13095

15. Phsophatidyl-L-serine carboxy-lyase, EC 4.1.1.65
   ps_BS + H+ <=> CO2 + Phosphatidylethanolamine  (cytosol)
   Genes: plen:EIM92_21170